Protein lipoylation via exogenous pathway in Vibrio palustris

Class: Protein modification. Proteins placed by automatic annotation (unreviewed entries).

Sub-pathway: protein N(6)-(lipoyl)lysine from lipoate
Step 1 of 2: lipoate--protein ligase (EC 6.3.1.20). Genes: lplA (VPAL9027_01126, A0A1R4B2N4)
  L-lysyl-[lipoyl-carrier protein] + (R)-lipoate + ATP = N(6)-[(R)-lipoyl]-L-lysyl-[lipoyl-carrier protein] + AMP + diphosphate + H(+) [RHEA:49288]
